Protein export - Chlorella variabilis
KEGG pathway cvr03060
Organism: Chlorella variabilis (Eukaryotes > Plants > Green algae > Trebouxiophyceae)
Genes are placed on KEGG's reference pathway by orthology. The organism may not use every step.
Class: Genetic Information Processing > Folding, sorting and degradation

[Genes]
- CHLNCDRAFT_136603: hypothetical protein [K03217]
- CHLNCDRAFT_140542: hypothetical protein [K03217]
- CHLNCDRAFT_25162: hypothetical protein [K03217]
- CHLNCDRAFT_26946: hypothetical protein [K03070; EC 7.4.2.8]
- CHLNCDRAFT_31879: hypothetical protein [K03106; EC 3.6.5.4]
- CHLNCDRAFT_48710: hypothetical protein [K03106; EC 3.6.5.4]
- CHLNCDRAFT_139411: hypothetical protein [K03110]
- CHLNCDRAFT_59206: hypothetical protein [K10956]
- CHLNCDRAFT_136080: expressed protein [K09481]
- CHLNCDRAFT_136180: hypothetical protein [K07342]
- CHLNCDRAFT_137688: hypothetical protein [K12275]
- CHLNCDRAFT_58891: hypothetical protein [K09540]
- CHLNCDRAFT_19803: hypothetical protein [K03109]
- CHLNCDRAFT_28011: hypothetical protein [K03104]
- CHLNCDRAFT_51862: hypothetical protein [K03108]
- CHLNCDRAFT_140581: hypothetical protein [K03107]
- CHLNCDRAFT_134874: hypothetical protein [K03105]
- CHLNCDRAFT_21935: hypothetical protein [K13431]
- CHLNCDRAFT_59704: hypothetical protein [K12272]
- CHLNCDRAFT_133103: hypothetical protein [K01551; EC 7.3.2.7, 7.3.-.-]
- CHLNCDRAFT_16771: hypothetical protein [K01551; EC 7.3.2.7, 7.3.-.-]
- CHLNCDRAFT_139579: hypothetical protein [K23387]
- CHLNCDRAFT_142812: hypothetical protein [K22384]
- CHLNCDRAFT_49457: hypothetical protein [K27164]
- CHLNCDRAFT_25319: hypothetical protein [K03116]
- CHLNCDRAFT_142973: hypothetical protein [K03118]
- CHLNCDRAFT_13086: hypothetical protein [K03100; EC 3.4.21.89]
- CHLNCDRAFT_15382: hypothetical protein [K12946; EC 3.4.-.-]
- CHLNCDRAFT_143120: hypothetical protein [K12947; EC 3.4.-.-]
- CHLNCDRAFT_13794: hypothetical protein [K12948; EC 3.4.-.-]
- CHLNCDRAFT_28677: hypothetical protein [K13280; EC 3.4.21.89]
- CHLNCDRAFT_50794: hypothetical protein [K09648; EC 3.4.21.-]
